ecModel (Yeast-Species-GEMs, ec_Eremothecium_sinecaudum_GEM): Reactions with no subsystem (part 9 of 15)
Organism: Eremothecium sinecaudum
2982 reactions and 502 genes.

- H+ [cytoplasm] + potassium [cytoplasm] → H+ [extracellular] + potassium [extracellular]. potassium transport (reversible), encoded by NHX1 [A0A109UZV0_9SACH] or TRK1 [A0A109UX23_9SACH].
- potassium [cytoplasm] + sodium [cytoplasm] + chloride [cytoplasm] → sodium [vacuole] + potassium [vacuole] + chloride [vacuole]. Vacuolar cation-chloride cotransporter 1 (Vacuolar homolog of CCC family protein 1) (reversible) (EC 3.6.3.7), encoded by VHC1 [A0A109UZE3_9SACH].
- sodium [vacuole] + potassium [vacuole] + chloride [vacuole] → potassium [cytoplasm] + sodium [cytoplasm] + chloride [cytoplasm]. Vacuolar cation-chloride cotransporter 1 (Vacuolar homolog of CCC family protein 1) (EC 3.6.3.7), encoded by VHC1 [A0A109UZE3_9SACH].
- chloride [cytoplasm] → chloride [Golgi]. Anion/proton exchange transporter GEF1 (CLC protein GEF1) (ClC-A) (ClC-Y1) (Voltage-gated chloride channel) [Cleaved into: GEF1 N-terminal; GEF1 C-terminal] (reversible), encoded by GEF1 [A0A0X8HSB1_9SACH].
- chloride [Golgi] → chloride [cytoplasm]. Anion/proton exchange transporter GEF1 (CLC protein GEF1) (ClC-A) (ClC-Y1) (Voltage-gated chloride channel) [Cleaved into: GEF1 N-terminal; GEF1 C-terminal], encoded by GEF1 [A0A0X8HSB1_9SACH].
- chloride [cytoplasm] → chloride [extracellular]. chloride transport (reversible), encoded by BOR1 [A0A120K1M2_9SACH].
- chloride [extracellular] → chloride [cytoplasm]. chloride transport, encoded by BOR1 [A0A120K1M2_9SACH].
- H+ [cytoplasm] + putrescine [extracellular] → H+ [extracellular] + putrescine [cytoplasm]. putrescine transport, encoded by TPO4 [A0A109UVY5_9SACH].
- H+ [vacuole] + putrescine [cytoplasm] → H+ [cytoplasm] + putrescine [vacuole]. putrescine transport, encoded by TPO4 [A0A109UVY5_9SACH].
- H+ [cytoplasm] + putrescine [vacuole] → H+ [vacuole] + putrescine [cytoplasm]. putrescine transport (reversible), encoded by TPO4 [A0A109UVY5_9SACH].
- H+ [extracellular] + putrescine [cytoplasm] → H+ [cytoplasm] + putrescine [extracellular]. putrescine transport (reversible), encoded by TPO4 [A0A109UVY5_9SACH].
- H+ [cytoplasm] + spermidine [extracellular] → H+ [extracellular] + spermidine [cytoplasm]. spermidine transport, encoded by AGP2 [A0A109UWH3_9SACH] or GAP1 [YKR039W] or TPO4 [A0A109UVY5_9SACH] or SAM3 [YPL274W].
- H+ [vacuole] + spermidine [cytoplasm] → H+ [cytoplasm] + spermidine [vacuole]. spermidine transport, encoded by TPO4 [A0A109UVY5_9SACH].
- H+ [cytoplasm] + spermidine [vacuole] → H+ [vacuole] + spermidine [cytoplasm]. spermidine transport (reversible), encoded by TPO4 [A0A109UVY5_9SACH].
- H+ [extracellular] + spermidine [cytoplasm] → H+ [cytoplasm] + spermidine [extracellular]. spermidine transport (reversible), encoded by AGP2 [A0A109UWH3_9SACH] or GAP1 [YKR039W] or TPO4 [A0A109UVY5_9SACH] or SAM3 [YPL274W].
- H+ [cytoplasm] + spermine [extracellular] → H+ [extracellular] + spermine [cytoplasm]. spermine transport, encoded by TPO2 [YGR138C] or TPO4 [A0A109UVY5_9SACH].
- H+ [vacuole] + spermine [cytoplasm] → H+ [cytoplasm] + spermine [vacuole]. spermine transport, encoded by TPO2 [YGR138C] or TPO4 [A0A109UVY5_9SACH].
- H+ [cytoplasm] + spermine [vacuole] → H+ [vacuole] + spermine [cytoplasm]. spermine transport (reversible), encoded by TPO2 [YGR138C] or TPO4 [A0A109UVY5_9SACH].
- H+ [extracellular] + spermine [cytoplasm] → H+ [cytoplasm] + spermine [extracellular]. spermine transport (reversible), encoded by TPO2 [YGR138C] or TPO4 [A0A109UVY5_9SACH].
- taurine [cytoplasm] → taurine [extracellular]. taurine transport, no gene assigned.
- taurine [extracellular] → taurine [cytoplasm]. taurine transport (reversible), no gene assigned.
- H+ [cytoplasm] + trehalose [cytoplasm] → H+ [extracellular] + trehalose [extracellular]. trehalose transporter, encoded by MAL11 [YGR289C].
- H+ [extracellular] + trehalose [extracellular] → H+ [cytoplasm] + trehalose [cytoplasm]. trehalose transporter (reversible), encoded by MAL11 [YGR289C].
- trehalose [cytoplasm] → trehalose [vacuole]. trehalose vacuolar transport, no gene assigned.
- trehalose [vacuole] → trehalose [cytoplasm]. trehalose vacuolar transport (reversible), no gene assigned.
- inositol-P-ceramide B' (C24) [Golgi] → 0.910264 inositol-P-ceramide backbone [Golgi] + 0.284483 C18:0 chain [cytoplasm] + 0.368644 C24:0 chain [cytoplasm]. inositol-P-ceramide B' (C24) [Golgi] SLIME rxn, no gene assigned.
- inositol-P-ceramide backbone [Golgi] → inositol-P-ceramide backbone [cytoplasm]. inositol-P-ceramide transport, no gene assigned.
- inositol-P-ceramide B' (C26) [Golgi] → 0.938317 inositol-P-ceramide backbone [Golgi] + 0.284483 C18:0 chain [cytoplasm] + 0.396698 C26:0 chain [cytoplasm]. inositol-P-ceramide B' (C26) [Golgi] SLIME rxn, no gene assigned.
- inositol-P-ceramide C (C24) [Golgi] → 0.926263 inositol-P-ceramide backbone [Golgi] + 0.284483 C18:0 chain [cytoplasm] + 0.368644 C24:0 chain [cytoplasm]. inositol-P-ceramide C (C24) [Golgi] SLIME rxn, no gene assigned.
- inositol-P-ceramide C (C26) [Golgi] → 0.954317 inositol-P-ceramide backbone [Golgi] + 0.284483 C18:0 chain [cytoplasm] + 0.396698 C26:0 chain [cytoplasm]. inositol-P-ceramide C (C26) [Golgi] SLIME rxn, no gene assigned.
- inositol-P-ceramide A (C24) [Golgi] → 0.894264 inositol-P-ceramide backbone [Golgi] + 0.284483 C18:0 chain [cytoplasm] + 0.368644 C24:0 chain [cytoplasm]. inositol-P-ceramide A (C24) [Golgi] SLIME rxn, no gene assigned.
- inositol-P-ceramide A (C26) [Golgi] → 0.922318 inositol-P-ceramide backbone [Golgi] + 0.284483 C18:0 chain [cytoplasm] + 0.396698 C26:0 chain [cytoplasm]. inositol-P-ceramide A (C26) [Golgi] SLIME rxn, no gene assigned.
- inositol-P-ceramide B (C24) [Golgi] → 0.910264 inositol-P-ceramide backbone [Golgi] + 0.284483 C18:0 chain [cytoplasm] + 0.368644 C24:0 chain [cytoplasm]. inositol-P-ceramide B (C24) [Golgi] SLIME rxn, no gene assigned.
- inositol-P-ceramide B (C26) [Golgi] → 0.938317 inositol-P-ceramide backbone [Golgi] + 0.284483 C18:0 chain [cytoplasm] + 0.396698 C26:0 chain [cytoplasm]. inositol-P-ceramide B (C26) [Golgi] SLIME rxn, no gene assigned.
- inositol-P-ceramide D (C24) [Golgi] → 0.942262 inositol-P-ceramide backbone [Golgi] + 0.284483 C18:0 chain [cytoplasm] + 0.368644 C24:0 chain [cytoplasm]. inositol-P-ceramide D (C24) [Golgi] SLIME rxn, no gene assigned.
- inositol-P-ceramide D (C26) [Golgi] → 0.970316 inositol-P-ceramide backbone [Golgi] + 0.284483 C18:0 chain [cytoplasm] + 0.396698 C26:0 chain [cytoplasm]. inositol-P-ceramide D (C26) [Golgi] SLIME rxn, no gene assigned.
- inositol phosphomannosylinositol phosphoceramide A (C24) [Golgi] → 1.29853 inositol phosphomannosylinositol phosphoceramide backbone [Golgi] + 0.284483 C18:0 chain [cytoplasm] + 0.368644 C24:0 chain [cytoplasm]. inositol phosphomannosylinositol phosphoceramide A (C24) [Golgi] SLIME rxn, no gene assigned.
- inositol phosphomannosylinositol phosphoceramide backbone [Golgi] → inositol phosphomannosylinositol phosphoceramide backbone [cytoplasm]. inositol phosphomannosylinositol phosphoceramide transport, no gene assigned.
- inositol phosphomannosylinositol phosphoceramide A (C26) [Golgi] → 1.32658 inositol phosphomannosylinositol phosphoceramide backbone [Golgi] + 0.284483 C18:0 chain [cytoplasm] + 0.396698 C26:0 chain [cytoplasm]. inositol phosphomannosylinositol phosphoceramide A (C26) [Golgi] SLIME rxn, no gene assigned.
- inositol phosphomannosylinositol phosphoceramide B' (C24) [Golgi] → 1.31453 inositol phosphomannosylinositol phosphoceramide backbone [Golgi] + 0.284483 C18:0 chain [cytoplasm] + 0.368644 C24:0 chain [cytoplasm]. inositol phosphomannosylinositol phosphoceramide B' (C24) [Golgi] SLIME rxn, no gene assigned.
- inositol phosphomannosylinositol phosphoceramide B' (C26) [Golgi] → 1.34258 inositol phosphomannosylinositol phosphoceramide backbone [Golgi] + 0.284483 C18:0 chain [cytoplasm] + 0.396698 C26:0 chain [cytoplasm]. inositol phosphomannosylinositol phosphoceramide B' (C26) [Golgi] SLIME rxn, no gene assigned.
- inositol phosphomannosylinositol phosphoceramide B (C24) [Golgi] → 1.31453 inositol phosphomannosylinositol phosphoceramide backbone [Golgi] + 0.284483 C18:0 chain [cytoplasm] + 0.368644 C24:0 chain [cytoplasm]. inositol phosphomannosylinositol phosphoceramide B (C24) [Golgi] SLIME rxn, no gene assigned.
- inositol phosphomannosylinositol phosphoceramide B (C26) [Golgi] → 1.34258 inositol phosphomannosylinositol phosphoceramide backbone [Golgi] + 0.284483 C18:0 chain [cytoplasm] + 0.396698 C26:0 chain [cytoplasm]. inositol phosphomannosylinositol phosphoceramide B (C26) [Golgi] SLIME rxn, no gene assigned.
- inositol phosphomannosylinositol phosphoceramide C (C24) [Golgi] → 1.33053 inositol phosphomannosylinositol phosphoceramide backbone [Golgi] + 0.284483 C18:0 chain [cytoplasm] + 0.368644 C24:0 chain [cytoplasm]. inositol phosphomannosylinositol phosphoceramide C (C24) [Golgi] SLIME rxn, no gene assigned.
- inositol phosphomannosylinositol phosphoceramide C (C26) [Golgi] → 1.35858 inositol phosphomannosylinositol phosphoceramide backbone [Golgi] + 0.284483 C18:0 chain [cytoplasm] + 0.396698 C26:0 chain [cytoplasm]. inositol phosphomannosylinositol phosphoceramide C (C26) [Golgi] SLIME rxn, no gene assigned.
- inositol phosphomannosylinositol phosphoceramide D (C24) [Golgi] → 1.34653 inositol phosphomannosylinositol phosphoceramide backbone [Golgi] + 0.284483 C18:0 chain [cytoplasm] + 0.368644 C24:0 chain [cytoplasm]. inositol phosphomannosylinositol phosphoceramide D (C24) [Golgi] SLIME rxn, no gene assigned.
- inositol phosphomannosylinositol phosphoceramide D (C26) [Golgi] → 1.37458 inositol phosphomannosylinositol phosphoceramide backbone [Golgi] + 0.284483 C18:0 chain [cytoplasm] + 0.396698 C26:0 chain [cytoplasm]. inositol phosphomannosylinositol phosphoceramide D (C26) [Golgi] SLIME rxn, no gene assigned.
- mannosylinositol phosphorylceramide B' (C24) [Golgi] → 1.07241 mannosylinositol phosphorylceramide backbone [Golgi] + 0.284483 C18:0 chain [cytoplasm] + 0.368644 C24:0 chain [cytoplasm]. mannosylinositol phosphorylceramide B' (C24) [Golgi] SLIME rxn, no gene assigned.
- mannosylinositol phosphorylceramide backbone [Golgi] → mannosylinositol phosphorylceramide backbone [cytoplasm]. mannosylinositol phosphorylceramide transport, no gene assigned.
- mannosylinositol phosphorylceramide B' (C26) [Golgi] → 1.10046 mannosylinositol phosphorylceramide backbone [Golgi] + 0.284483 C18:0 chain [cytoplasm] + 0.396698 C26:0 chain [cytoplasm]. mannosylinositol phosphorylceramide B' (C26) [Golgi] SLIME rxn, no gene assigned.
- mannosylinositol phosphorylceramide C (C24) [Golgi] → 1.08841 mannosylinositol phosphorylceramide backbone [Golgi] + 0.284483 C18:0 chain [cytoplasm] + 0.368644 C24:0 chain [cytoplasm]. mannosylinositol phosphorylceramide C (C24) [Golgi] SLIME rxn, no gene assigned.
- mannosylinositol phosphorylceramide C (C26) [Golgi] → 1.11646 mannosylinositol phosphorylceramide backbone [Golgi] + 0.284483 C18:0 chain [cytoplasm] + 0.396698 C26:0 chain [cytoplasm]. mannosylinositol phosphorylceramide C (C26) [Golgi] SLIME rxn, no gene assigned.
- mannosylinositol phosphorylceramide A (C24) [Golgi] → 1.05641 mannosylinositol phosphorylceramide backbone [Golgi] + 0.284483 C18:0 chain [cytoplasm] + 0.368644 C24:0 chain [cytoplasm]. mannosylinositol phosphorylceramide A (C24) [Golgi] SLIME rxn, no gene assigned.
- mannosylinositol phosphorylceramide A (C26) [Golgi] → 1.08446 mannosylinositol phosphorylceramide backbone [Golgi] + 0.284483 C18:0 chain [cytoplasm] + 0.396698 C26:0 chain [cytoplasm]. mannosylinositol phosphorylceramide A (C26) [Golgi] SLIME rxn, no gene assigned.
- mannosylinositol phosphorylceramide B (C24) [Golgi] → 1.07241 mannosylinositol phosphorylceramide backbone [Golgi] + 0.284483 C18:0 chain [cytoplasm] + 0.368644 C24:0 chain [cytoplasm]. mannosylinositol phosphorylceramide B (C24) [Golgi] SLIME rxn, no gene assigned.
- mannosylinositol phosphorylceramide B (C26) [Golgi] → 1.10046 mannosylinositol phosphorylceramide backbone [Golgi] + 0.284483 C18:0 chain [cytoplasm] + 0.396698 C26:0 chain [cytoplasm]. mannosylinositol phosphorylceramide B (C26) [Golgi] SLIME rxn, no gene assigned.
- mannosylinositol phosphorylceramide D (C24) [Golgi] → 1.1044 mannosylinositol phosphorylceramide backbone [Golgi] + 0.284483 C18:0 chain [cytoplasm] + 0.368644 C24:0 chain [cytoplasm]. mannosylinositol phosphorylceramide D (C24) [Golgi] SLIME rxn, no gene assigned.
- mannosylinositol phosphorylceramide D (C26) [Golgi] → 1.13246 mannosylinositol phosphorylceramide backbone [Golgi] + 0.284483 C18:0 chain [cytoplasm] + 0.396698 C26:0 chain [cytoplasm]. mannosylinositol phosphorylceramide D (C26) [Golgi] SLIME rxn, no gene assigned.
- 1-phosphatidyl-1D-myo-inositol (1-16:0, 2-16:1) → 0.809028 1-phosphatidyl-1D-myo-inositol backbone + 0.256429 C16:0 chain + 0.254413 C16:1 chain in the cytoplasm. 1-phosphatidyl-1D-myo-inositol (1-16:0, 2-16:1) [cytoplasm] SLIME rxn, no gene assigned.
- 1-phosphatidyl-1D-myo-inositol (1-16:1, 2-16:1) → 0.807012 1-phosphatidyl-1D-myo-inositol backbone + 0.508826 C16:1 chain in the cytoplasm. 1-phosphatidyl-1D-myo-inositol (1-16:1, 2-16:1) [cytoplasm] SLIME rxn, no gene assigned.
- 1-phosphatidyl-1D-myo-inositol (1-18:1, 2-16:1) → 0.835066 1-phosphatidyl-1D-myo-inositol backbone + 0.254413 C16:1 chain + 0.282467 C18:1 chain in the cytoplasm. 1-phosphatidyl-1D-myo-inositol (1-18:1, 2-16:1) [cytoplasm] SLIME rxn, no gene assigned.
- 1-phosphatidyl-1D-myo-inositol (1-16:0, 2-18:1) → 0.837082 1-phosphatidyl-1D-myo-inositol backbone + 0.256429 C16:0 chain + 0.282467 C18:1 chain in the cytoplasm. 1-phosphatidyl-1D-myo-inositol (1-16:0, 2-18:1) [cytoplasm] SLIME rxn, no gene assigned.
- 1-phosphatidyl-1D-myo-inositol (1-16:1, 2-18:1) → 0.835066 1-phosphatidyl-1D-myo-inositol backbone + 0.254413 C16:1 chain + 0.282467 C18:1 chain in the cytoplasm. 1-phosphatidyl-1D-myo-inositol (1-16:1, 2-18:1) [cytoplasm] SLIME rxn, no gene assigned.
- 1-phosphatidyl-1D-myo-inositol (1-18:1, 2-18:1) → 0.86312 1-phosphatidyl-1D-myo-inositol backbone + 0.564934 C18:1 chain in the cytoplasm. 1-phosphatidyl-1D-myo-inositol (1-18:1, 2-18:1) [cytoplasm] SLIME rxn, no gene assigned.
- ergosteryl palmitoleate [endoplasmic reticulum membrane] → 0.633054 ergosterol ester backbone [endoplasmic reticulum membrane] + 0.254413 C16:1 chain [cytoplasm]. ergosteryl palmitoleate [endoplasmic reticulum membrane] SLIME rxn, no gene assigned.
- ergosterol ester backbone [endoplasmic reticulum membrane] → ergosterol ester backbone [cytoplasm]. ergosterol ester transport, ER membrane-cytoplasm, no gene assigned.
- ergosterol ester backbone [cytoplasm] → ergosterol ester backbone [endoplasmic reticulum membrane]. ergosterol ester transport, ER membrane-cytoplasm (reversible), no gene assigned.
- ergosteryl oleate [endoplasmic reticulum membrane] → 0.661108 ergosterol ester backbone [endoplasmic reticulum membrane] + 0.282467 C18:1 chain [cytoplasm]. ergosteryl oleate [endoplasmic reticulum membrane] SLIME rxn, no gene assigned.
- palmitate → 0.255421 fatty acid backbone + 0.256429 C16:0 chain in the cytoplasm. palmitate [cytoplasm] SLIME rxn, no gene assigned.
- phosphatidylcholine (1-16:0, 2-16:1) [endoplasmic reticulum membrane] → 0.732035 phosphatidylcholine backbone [endoplasmic reticulum membrane] + 0.256429 C16:0 chain [cytoplasm] + 0.254413 C16:1 chain [cytoplasm]. phosphatidylcholine (1-16:0, 2-16:1) [endoplasmic reticulum membrane] SLIME rxn, no gene assigned.
- phosphatidylcholine backbone [endoplasmic reticulum membrane] → phosphatidylcholine backbone [cytoplasm]. phosphatidylcholine transport, ER membrane-cytoplasm, no gene assigned.
- phosphatidylcholine backbone [cytoplasm] → phosphatidylcholine backbone [endoplasmic reticulum membrane]. phosphatidylcholine transport, ER membrane-cytoplasm (reversible), no gene assigned.
- phosphatidylcholine (1-16:1, 2-16:1) [endoplasmic reticulum membrane] → 0.730019 phosphatidylcholine backbone [endoplasmic reticulum membrane] + 0.508826 C16:1 chain [cytoplasm]. phosphatidylcholine (1-16:1, 2-16:1) [endoplasmic reticulum membrane] SLIME rxn, no gene assigned.
- phosphatidylcholine (1-18:0, 2-16:1) [endoplasmic reticulum membrane] → 0.744089 phosphatidylcholine backbone [endoplasmic reticulum membrane] + 0.254413 C16:1 chain [cytoplasm] + 0.284483 C18:0 chain [cytoplasm]. phosphatidylcholine (1-18:0, 2-16:1) [endoplasmic reticulum membrane] SLIME rxn, no gene assigned.
- phosphatidylcholine (1-18:1, 2-16:1) [endoplasmic reticulum membrane] → 0.742074 phosphatidylcholine backbone [endoplasmic reticulum membrane] + 0.254413 C16:1 chain [cytoplasm] + 0.282467 C18:1 chain [cytoplasm]. phosphatidylcholine (1-18:1, 2-16:1) [endoplasmic reticulum membrane] SLIME rxn, no gene assigned.
- phosphatidylcholine (1-16:0, 2-18:1) [endoplasmic reticulum membrane] → 0.760089 phosphatidylcholine backbone [endoplasmic reticulum membrane] + 0.256429 C16:0 chain [cytoplasm] + 0.282467 C18:1 chain [cytoplasm]. phosphatidylcholine (1-16:0, 2-18:1) [endoplasmic reticulum membrane] SLIME rxn, no gene assigned.
- phosphatidylcholine (1-16:1, 2-18:1) [endoplasmic reticulum membrane] → 0.758073 phosphatidylcholine backbone [endoplasmic reticulum membrane] + 0.254413 C16:1 chain [cytoplasm] + 0.282467 C18:1 chain [cytoplasm]. phosphatidylcholine (1-16:1, 2-18:1) [endoplasmic reticulum membrane] SLIME rxn, no gene assigned.
- phosphatidylcholine (1-18:0, 2-18:1) [endoplasmic reticulum membrane] → 0.772143 phosphatidylcholine backbone [endoplasmic reticulum membrane] + 0.284483 C18:0 chain [cytoplasm] + 0.282467 C18:1 chain [cytoplasm]. phosphatidylcholine (1-18:0, 2-18:1) [endoplasmic reticulum membrane] SLIME rxn, no gene assigned.
- phosphatidylcholine (1-18:1, 2-18:1) [endoplasmic reticulum membrane] → 0.770127 phosphatidylcholine backbone [endoplasmic reticulum membrane] + 0.564934 C18:1 chain [cytoplasm]. phosphatidylcholine (1-18:1, 2-18:1) [endoplasmic reticulum membrane] SLIME rxn, no gene assigned.
- phosphatidylethanolamine (1-16:0, 2-16:1) [endoplasmic reticulum membrane] → 0.689954 phosphatidylethanolamine backbone [endoplasmic reticulum membrane] + 0.256429 C16:0 chain [cytoplasm] + 0.254413 C16:1 chain [cytoplasm]. phosphatidylethanolamine (1-16:0, 2-16:1) [endoplasmic reticulum membrane] SLIME rxn, no gene assigned.
- phosphatidylethanolamine backbone [endoplasmic reticulum membrane] → phosphatidylethanolamine backbone [cytoplasm]. phosphatidylethanolamine transport, ER membrane-cytoplasm, no gene assigned.
- phosphatidylethanolamine backbone [cytoplasm] → phosphatidylethanolamine backbone [endoplasmic reticulum membrane]. phosphatidylethanolamine transport, ER membrane-cytoplasm (reversible), no gene assigned.
- phosphatidylethanolamine (1-16:1, 2-16:1) [endoplasmic reticulum membrane] → 0.687939 phosphatidylethanolamine backbone [endoplasmic reticulum membrane] + 0.508826 C16:1 chain [cytoplasm]. phosphatidylethanolamine (1-16:1, 2-16:1) [endoplasmic reticulum membrane] SLIME rxn, no gene assigned.
- phosphatidylethanolamine (1-18:0, 2-16:1) [endoplasmic reticulum membrane] → 0.718008 phosphatidylethanolamine backbone [endoplasmic reticulum membrane] + 0.254413 C16:1 chain [cytoplasm] + 0.284483 C18:0 chain [cytoplasm]. phosphatidylethanolamine (1-18:0, 2-16:1) [endoplasmic reticulum membrane] SLIME rxn, no gene assigned.
- phosphatidylethanolamine (1-18:1, 2-16:1) [endoplasmic reticulum membrane] → 0.715992 phosphatidylethanolamine backbone [endoplasmic reticulum membrane] + 0.254413 C16:1 chain [cytoplasm] + 0.282467 C18:1 chain [cytoplasm]. phosphatidylethanolamine (1-18:1, 2-16:1) [endoplasmic reticulum membrane] SLIME rxn, no gene assigned.
- phosphatidylethanolamine (1-16:0, 2-18:1) [endoplasmic reticulum membrane] → 0.718008 phosphatidylethanolamine backbone [endoplasmic reticulum membrane] + 0.256429 C16:0 chain [cytoplasm] + 0.282467 C18:1 chain [cytoplasm]. phosphatidylethanolamine (1-16:0, 2-18:1) [endoplasmic reticulum membrane] SLIME rxn, no gene assigned.
- phosphatidylethanolamine (1-16:1, 2-18:1) [endoplasmic reticulum membrane] → 0.715992 phosphatidylethanolamine backbone [endoplasmic reticulum membrane] + 0.254413 C16:1 chain [cytoplasm] + 0.282467 C18:1 chain [cytoplasm]. phosphatidylethanolamine (1-16:1, 2-18:1) [endoplasmic reticulum membrane] SLIME rxn, no gene assigned.
- phosphatidylethanolamine (1-18:0, 2-18:1) [endoplasmic reticulum membrane] → 0.746062 phosphatidylethanolamine backbone [endoplasmic reticulum membrane] + 0.284483 C18:0 chain [cytoplasm] + 0.282467 C18:1 chain [cytoplasm]. phosphatidylethanolamine (1-18:0, 2-18:1) [endoplasmic reticulum membrane] SLIME rxn, no gene assigned.
- phosphatidylethanolamine (1-18:1, 2-18:1) [endoplasmic reticulum membrane] → 0.744046 phosphatidylethanolamine backbone [endoplasmic reticulum membrane] + 0.564934 C18:1 chain [cytoplasm]. phosphatidylethanolamine (1-18:1, 2-18:1) [endoplasmic reticulum membrane] SLIME rxn, no gene assigned.
- triglyceride (1-16:0, 2-16:1, 3-16:0) [endoplasmic reticulum membrane] → 0.80532 triglyceride backbone [endoplasmic reticulum membrane] + 0.512858 C16:0 chain [cytoplasm] + 0.254413 C16:1 chain [cytoplasm]. triglyceride (1-16:0, 2-16:1, 3-16:0) [endoplasmic reticulum membrane] SLIME rxn, no gene assigned.
- triglyceride backbone [endoplasmic reticulum membrane] → triglyceride backbone [cytoplasm]. triglyceride transport, ER membrane-cytoplasm, no gene assigned.
- triglyceride backbone [cytoplasm] → triglyceride backbone [endoplasmic reticulum membrane]. triglyceride transport, ER membrane-cytoplasm (reversible), no gene assigned.
- triglyceride (1-16:0, 2-18:1, 3-16:0) [endoplasmic reticulum membrane] → 0.833373 triglyceride backbone [endoplasmic reticulum membrane] + 0.512858 C16:0 chain [cytoplasm] + 0.282467 C18:1 chain [cytoplasm]. triglyceride (1-16:0, 2-18:1, 3-16:0) [endoplasmic reticulum membrane] SLIME rxn, no gene assigned.
- triglyceride (1-16:1, 2-16:1, 3-16:0) [endoplasmic reticulum membrane] → 0.803304 triglyceride backbone [endoplasmic reticulum membrane] + 0.256429 C16:0 chain [cytoplasm] + 0.508826 C16:1 chain [cytoplasm]. triglyceride (1-16:1, 2-16:1, 3-16:0) [endoplasmic reticulum membrane] SLIME rxn, no gene assigned.
- triglyceride (1-16:1, 2-18:1, 3-16:0) [endoplasmic reticulum membrane] → 0.831358 triglyceride backbone [endoplasmic reticulum membrane] + 0.256429 C16:0 chain [cytoplasm] + 0.254413 C16:1 chain [cytoplasm] + 0.282467 C18:1 chain [cytoplasm]. triglyceride (1-16:1, 2-18:1, 3-16:0) [endoplasmic reticulum membrane] SLIME rxn, no gene assigned.
- triglyceride (1-18:0, 2-16:1, 3-16:0) [endoplasmic reticulum membrane] → 0.833373 triglyceride backbone [endoplasmic reticulum membrane] + 0.256429 C16:0 chain [cytoplasm] + 0.254413 C16:1 chain [cytoplasm] + 0.284483 C18:0 chain [cytoplasm]. triglyceride (1-18:0, 2-16:1, 3-16:0) [endoplasmic reticulum membrane] SLIME rxn, no gene assigned.
- triglyceride (1-18:0, 2-18:1, 3-16:0) [endoplasmic reticulum membrane] → 0.861427 triglyceride backbone [endoplasmic reticulum membrane] + 0.256429 C16:0 chain [cytoplasm] + 0.284483 C18:0 chain [cytoplasm] + 0.282467 C18:1 chain [cytoplasm]. triglyceride (1-18:0, 2-18:1, 3-16:0) [endoplasmic reticulum membrane] SLIME rxn, no gene assigned.
- triglyceride (1-18:1, 2-16:1, 3-16:0) [endoplasmic reticulum membrane] → 0.831358 triglyceride backbone [endoplasmic reticulum membrane] + 0.256429 C16:0 chain [cytoplasm] + 0.254413 C16:1 chain [cytoplasm] + 0.282467 C18:1 chain [cytoplasm]. triglyceride (1-18:1, 2-16:1, 3-16:0) [endoplasmic reticulum membrane] SLIME rxn, no gene assigned.
- triglyceride (1-18:1, 2-18:1, 3-16:0) [endoplasmic reticulum membrane] → 0.859411 triglyceride backbone [endoplasmic reticulum membrane] + 0.256429 C16:0 chain [cytoplasm] + 0.564934 C18:1 chain [cytoplasm]. triglyceride (1-18:1, 2-18:1, 3-16:0) [endoplasmic reticulum membrane] SLIME rxn, no gene assigned.
- triglyceride (1-16:0, 2-16:1, 3-16:1) [endoplasmic reticulum membrane] → 0.803304 triglyceride backbone [endoplasmic reticulum membrane] + 0.256429 C16:0 chain [cytoplasm] + 0.508826 C16:1 chain [cytoplasm]. triglyceride (1-16:0, 2-16:1, 3-16:1) [endoplasmic reticulum membrane] SLIME rxn, no gene assigned.
- triglyceride (1-16:0, 2-18:1, 3-16:1) [endoplasmic reticulum membrane] → 0.831358 triglyceride backbone [endoplasmic reticulum membrane] + 0.256429 C16:0 chain [cytoplasm] + 0.254413 C16:1 chain [cytoplasm] + 0.282467 C18:1 chain [cytoplasm]. triglyceride (1-16:0, 2-18:1, 3-16:1) [endoplasmic reticulum membrane] SLIME rxn, no gene assigned.
- triglyceride (1-16:1, 2-16:1, 3-16:1) [endoplasmic reticulum membrane] → 0.801288 triglyceride backbone [endoplasmic reticulum membrane] + 0.763239 C16:1 chain [cytoplasm]. triglyceride (1-16:1, 2-16:1, 3-16:1) [endoplasmic reticulum membrane] SLIME rxn, no gene assigned.
- triglyceride (1-16:1, 2-18:1, 3-16:1) [endoplasmic reticulum membrane] → 0.829342 triglyceride backbone [endoplasmic reticulum membrane] + 0.508826 C16:1 chain [cytoplasm] + 0.282467 C18:1 chain [cytoplasm]. triglyceride (1-16:1, 2-18:1, 3-16:1) [endoplasmic reticulum membrane] SLIME rxn, no gene assigned.
- triglyceride (1-18:0, 2-16:1, 3-16:1) [endoplasmic reticulum membrane] → 0.831358 triglyceride backbone [endoplasmic reticulum membrane] + 0.508826 C16:1 chain [cytoplasm] + 0.284483 C18:0 chain [cytoplasm]. triglyceride (1-18:0, 2-16:1, 3-16:1) [endoplasmic reticulum membrane] SLIME rxn, no gene assigned.
- triglyceride (1-18:0, 2-18:1, 3-16:1) [endoplasmic reticulum membrane] → 0.859411 triglyceride backbone [endoplasmic reticulum membrane] + 0.254413 C16:1 chain [cytoplasm] + 0.284483 C18:0 chain [cytoplasm] + 0.282467 C18:1 chain [cytoplasm]. triglyceride (1-18:0, 2-18:1, 3-16:1) [endoplasmic reticulum membrane] SLIME rxn, no gene assigned.
- triglyceride (1-18:1, 2-16:1, 3-16:1) [endoplasmic reticulum membrane] → 0.829342 triglyceride backbone [endoplasmic reticulum membrane] + 0.508826 C16:1 chain [cytoplasm] + 0.282467 C18:1 chain [cytoplasm]. triglyceride (1-18:1, 2-16:1, 3-16:1) [endoplasmic reticulum membrane] SLIME rxn, no gene assigned.
- triglyceride (1-18:1, 2-18:1, 3-16:1) [endoplasmic reticulum membrane] → 0.857395 triglyceride backbone [endoplasmic reticulum membrane] + 0.254413 C16:1 chain [cytoplasm] + 0.564934 C18:1 chain [cytoplasm]. triglyceride (1-18:1, 2-18:1, 3-16:1) [endoplasmic reticulum membrane] SLIME rxn, no gene assigned.
- triglyceride (1-16:0, 2-16:1, 3-18:0) [endoplasmic reticulum membrane] → 0.833373 triglyceride backbone [endoplasmic reticulum membrane] + 0.256429 C16:0 chain [cytoplasm] + 0.254413 C16:1 chain [cytoplasm] + 0.284483 C18:0 chain [cytoplasm]. triglyceride (1-16:0, 2-16:1, 3-18:0) [endoplasmic reticulum membrane] SLIME rxn, no gene assigned.
- triglyceride (1-16:0, 2-18:1, 3-18:0) [endoplasmic reticulum membrane] → 0.861427 triglyceride backbone [endoplasmic reticulum membrane] + 0.256429 C16:0 chain [cytoplasm] + 0.284483 C18:0 chain [cytoplasm] + 0.282467 C18:1 chain [cytoplasm]. triglyceride (1-16:0, 2-18:1, 3-18:0) [endoplasmic reticulum membrane] SLIME rxn, no gene assigned.
- triglyceride (1-16:1, 2-16:1, 3-18:0) [endoplasmic reticulum membrane] → 0.831358 triglyceride backbone [endoplasmic reticulum membrane] + 0.508826 C16:1 chain [cytoplasm] + 0.284483 C18:0 chain [cytoplasm]. triglyceride (1-16:1, 2-16:1, 3-18:0) [endoplasmic reticulum membrane] SLIME rxn, no gene assigned.
- triglyceride (1-16:1, 2-18:1, 3-18:0) [endoplasmic reticulum membrane] → 0.859411 triglyceride backbone [endoplasmic reticulum membrane] + 0.254413 C16:1 chain [cytoplasm] + 0.284483 C18:0 chain [cytoplasm] + 0.282467 C18:1 chain [cytoplasm]. triglyceride (1-16:1, 2-18:1, 3-18:0) [endoplasmic reticulum membrane] SLIME rxn, no gene assigned.
- triglyceride (1-18:0, 2-16:1, 3-18:0) [endoplasmic reticulum membrane] → 0.861427 triglyceride backbone [endoplasmic reticulum membrane] + 0.254413 C16:1 chain [cytoplasm] + 0.568965 C18:0 chain [cytoplasm]. triglyceride (1-18:0, 2-16:1, 3-18:0) [endoplasmic reticulum membrane] SLIME rxn, no gene assigned.
- triglyceride (1-18:0, 2-18:1, 3-18:0) [endoplasmic reticulum membrane] → 0.889481 triglyceride backbone [endoplasmic reticulum membrane] + 0.568965 C18:0 chain [cytoplasm] + 0.282467 C18:1 chain [cytoplasm]. triglyceride (1-18:0, 2-18:1, 3-18:0) [endoplasmic reticulum membrane] SLIME rxn, no gene assigned.
- triglyceride (1-18:1, 2-16:1, 3-18:0) [endoplasmic reticulum membrane] → 0.859411 triglyceride backbone [endoplasmic reticulum membrane] + 0.254413 C16:1 chain [cytoplasm] + 0.284483 C18:0 chain [cytoplasm] + 0.282467 C18:1 chain [cytoplasm]. triglyceride (1-18:1, 2-16:1, 3-18:0) [endoplasmic reticulum membrane] SLIME rxn, no gene assigned.
- triglyceride (1-18:1, 2-18:1, 3-18:0) [endoplasmic reticulum membrane] → 0.887465 triglyceride backbone [endoplasmic reticulum membrane] + 0.284483 C18:0 chain [cytoplasm] + 0.564934 C18:1 chain [cytoplasm]. triglyceride (1-18:1, 2-18:1, 3-18:0) [endoplasmic reticulum membrane] SLIME rxn, no gene assigned.
- triglyceride (1-16:0, 2-16:1, 3-18:1) [endoplasmic reticulum membrane] → 0.831358 triglyceride backbone [endoplasmic reticulum membrane] + 0.256429 C16:0 chain [cytoplasm] + 0.254413 C16:1 chain [cytoplasm] + 0.282467 C18:1 chain [cytoplasm]. triglyceride (1-16:0, 2-16:1, 3-18:1) [endoplasmic reticulum membrane] SLIME rxn, no gene assigned.
- triglyceride (1-16:0, 2-18:1, 3-18:1) [endoplasmic reticulum membrane] → 0.859411 triglyceride backbone [endoplasmic reticulum membrane] + 0.256429 C16:0 chain [cytoplasm] + 0.564934 C18:1 chain [cytoplasm]. triglyceride (1-16:0, 2-18:1, 3-18:1) [endoplasmic reticulum membrane] SLIME rxn, no gene assigned.
- triglyceride (1-16:1, 2-16:1, 3-18:1) [endoplasmic reticulum membrane] → 0.829342 triglyceride backbone [endoplasmic reticulum membrane] + 0.508826 C16:1 chain [cytoplasm] + 0.282467 C18:1 chain [cytoplasm]. triglyceride (1-16:1, 2-16:1, 3-18:1) [endoplasmic reticulum membrane] SLIME rxn, no gene assigned.
- triglyceride (1-16:1, 2-18:1, 3-18:1) [endoplasmic reticulum membrane] → 0.857395 triglyceride backbone [endoplasmic reticulum membrane] + 0.254413 C16:1 chain [cytoplasm] + 0.564934 C18:1 chain [cytoplasm]. triglyceride (1-16:1, 2-18:1, 3-18:1) [endoplasmic reticulum membrane] SLIME rxn, no gene assigned.
- triglyceride (1-18:0, 2-16:1, 3-18:1) [endoplasmic reticulum membrane] → 0.859411 triglyceride backbone [endoplasmic reticulum membrane] + 0.254413 C16:1 chain [cytoplasm] + 0.284483 C18:0 chain [cytoplasm] + 0.282467 C18:1 chain [cytoplasm]. triglyceride (1-18:0, 2-16:1, 3-18:1) [endoplasmic reticulum membrane] SLIME rxn, no gene assigned.
- triglyceride (1-18:0, 2-18:1, 3-18:1) [endoplasmic reticulum membrane] → 0.887465 triglyceride backbone [endoplasmic reticulum membrane] + 0.284483 C18:0 chain [cytoplasm] + 0.564934 C18:1 chain [cytoplasm]. triglyceride (1-18:0, 2-18:1, 3-18:1) [endoplasmic reticulum membrane] SLIME rxn, no gene assigned.
- triglyceride (1-18:1, 2-16:1, 3-18:1) [endoplasmic reticulum membrane] → 0.857395 triglyceride backbone [endoplasmic reticulum membrane] + 0.254413 C16:1 chain [cytoplasm] + 0.564934 C18:1 chain [cytoplasm]. triglyceride (1-18:1, 2-16:1, 3-18:1) [endoplasmic reticulum membrane] SLIME rxn, no gene assigned.
- triglyceride (1-18:1, 2-18:1, 3-18:1) [endoplasmic reticulum membrane] → 0.885449 triglyceride backbone [endoplasmic reticulum membrane] + 0.8474 C18:1 chain [cytoplasm]. triglyceride (1-18:1, 2-18:1, 3-18:1) [endoplasmic reticulum membrane] SLIME rxn, no gene assigned.
- (1->3)-beta-D-glucan [cell envelope] → (1->3)-beta-D-glucan [cytoplasm]. (1->3)-beta-D-glucan transport, no gene assigned.
- (1->3)-beta-D-glucan [cytoplasm] → (1->3)-beta-D-glucan [cell envelope]. (1->3)-beta-D-glucan transport (reversible), no gene assigned.
- 7-phospho-2-dehydro-3-deoxy-D-arabino-heptonic acid [cytoplasm] → 7-phospho-2-dehydro-3-deoxy-D-arabino-heptonic acid [mitochondrion]. 2-dehydro-3-deoxy-D-arabino-heptonate7-phohsphate transport, no gene assigned.
- 7-phospho-2-dehydro-3-deoxy-D-arabino-heptonic acid [mitochondrion] → 7-phospho-2-dehydro-3-deoxy-D-arabino-heptonic acid [cytoplasm]. 2-dehydro-3-deoxy-D-arabino-heptonate7-phohsphate transport (reversible), no gene assigned.
- 2-dehydropantoate [cytoplasm] → 2-dehydropantoate [mitochondrion]. 2-dehydropantoate transport, no gene assigned.
- 2-dehydropantoate [mitochondrion] → 2-dehydropantoate [cytoplasm]. 2-dehydropantoate transport (reversible), no gene assigned.
- 2-isopropylmalate [cytoplasm] → 2-isopropylmalate [extracellular]. 2-isopropylmalate transport, no gene assigned.
- 2-isopropylmalate [extracellular] → 2-isopropylmalate [cytoplasm]. 2-isopropylmalate transport (reversible), no gene assigned.
- 2-isopropylmalate [cytoplasm] → 2-isopropylmalate [mitochondrion]. 2-isopropylmalate transport, encoded by OAC1 [A0A125RDY0_9SACH].
- 2-isopropylmalate [mitochondrion] → 2-isopropylmalate [cytoplasm]. 2-isopropylmalate transport (reversible), encoded by OAC1 [A0A125RDY0_9SACH].
- 2-methylbutanol [cytoplasm] → 2-methylbutanol [extracellular]. 2-methyl-1-butanol transport, no gene assigned.
- 2-methylbutanol [extracellular] → 2-methylbutanol [cytoplasm]. 2-methyl-1-butanol transport (reversible), no gene assigned.
- 2-methylbutanol [cytoplasm] → 2-methylbutanol [mitochondrion]. 2-methyl-1-butanol transport, no gene assigned.
- 2-methylbutanol [mitochondrion] → 2-methylbutanol [cytoplasm]. 2-methyl-1-butanol transport (reversible), no gene assigned.
- 2-methylbutanal [cytoplasm] → 2-methylbutanal [extracellular]. 2-methylbutanal transport, no gene assigned.
- 2-methylbutanal [extracellular] → 2-methylbutanal [cytoplasm]. 2-methylbutanal transport (reversible), no gene assigned.
- 2-methylbutanal [cytoplasm] → 2-methylbutanal [mitochondrion]. 2-methylbutanal transport, no gene assigned.
- 2-methylbutanal [mitochondrion] → 2-methylbutanal [cytoplasm]. 2-methylbutanal transport (reversible), no gene assigned.
- isobutyraldehyde [cytoplasm] → isobutyraldehyde [extracellular]. 2-methylpropanal transport, no gene assigned.
- isobutyraldehyde [extracellular] → isobutyraldehyde [cytoplasm]. 2-methylpropanal transport (reversible), no gene assigned.
- isobutyraldehyde [cytoplasm] → isobutyraldehyde [mitochondrion]. 2-methylpropanal transport, no gene assigned.
- isobutyraldehyde [mitochondrion] → isobutyraldehyde [cytoplasm]. 2-methylpropanal transport (reversible), no gene assigned.
- 2-phenylethanol [extracellular] → 2-phenylethanol [cytoplasm]. 2-phenylethanol transport, no gene assigned.
- 2-phenylethanol [cytoplasm] → 2-phenylethanol [extracellular]. 2-phenylethanol transport (reversible), no gene assigned.
- 2-phenylethanol [cytoplasm] → 2-phenylethanol [mitochondrion]. 2-phenylethanol transport (reversible), no gene assigned.
- 2-phenylethanol [mitochondrion] → 2-phenylethanol [cytoplasm]. 2-phenylethanol transport, no gene assigned.
- (2S)-2-isopropyl-3-oxosuccinate [cytoplasm] → (2S)-2-isopropyl-3-oxosuccinate [mitochondrion]. 3-carboxy-4-methyl-2-oxopentanoate transport, no gene assigned.
- (2S)-2-isopropyl-3-oxosuccinate [mitochondrion] → (2S)-2-isopropyl-3-oxosuccinate [cytoplasm]. 3-carboxy-4-methyl-2-oxopentanoate transport (reversible), no gene assigned.
- (S)-3-methyl-2-oxopentanoate [cytoplasm] → (S)-3-methyl-2-oxopentanoate [mitochondrion]. 3-methyl-2-oxopentanoate transport, no gene assigned.
- (S)-3-methyl-2-oxopentanoate [mitochondrion] → (S)-3-methyl-2-oxopentanoate [cytoplasm]. 3-methyl-2-oxopentanoate transport (reversible), no gene assigned.
- (S)-3-methyl-2-oxopentanoate [cytoplasm] → (S)-3-methyl-2-oxopentanoate [extracellular]. 3-methyl-oxopentanoate trasport (reversible), no gene assigned.
- (S)-3-methyl-2-oxopentanoate [extracellular] → (S)-3-methyl-2-oxopentanoate [cytoplasm]. 3-methyl-oxopentanoate trasport, no gene assigned.
- 3-methylbutanal [cytoplasm] → 3-methylbutanal [extracellular]. 3-methylbutanal transport, no gene assigned.
- 3-methylbutanal [extracellular] → 3-methylbutanal [cytoplasm]. 3-methylbutanal transport (reversible), no gene assigned.
- 3-methylbutanal [cytoplasm] → 3-methylbutanal [mitochondrion]. 3-methylbutanal transport, no gene assigned.
- 3-methylbutanal [mitochondrion] → 3-methylbutanal [cytoplasm]. 3-methylbutanal transport (reversible), no gene assigned.
- 3-hexaprenyl-4-hydroxybenzoic acid [cytoplasm] → 3-hexaprenyl-4-hydroxybenzoic acid [mitochondrion]. 3-octaprenyl-4-hydroxybenzoate transport, no gene assigned.
- 3-hexaprenyl-4-hydroxybenzoic acid [mitochondrion] → 3-hexaprenyl-4-hydroxybenzoic acid [cytoplasm]. 3-octaprenyl-4-hydroxybenzoate transport (reversible), no gene assigned.
- 4-hydroxy-2-oxoglutarate [cytoplasm] → 4-hydroxy-2-oxoglutarate [mitochondrion]. 4-hydroxy-2-oxoglutarate transport, no gene assigned.
- 4-hydroxy-2-oxoglutarate [mitochondrion] → 4-hydroxy-2-oxoglutarate [cytoplasm]. 4-hydroxy-2-oxoglutarate transport (reversible), no gene assigned.